Organism: Streptomyces antimycoticus. Proteins placed by automatic annotation (unreviewed entries).

Sub-pathway: FAD from FMN
Step 1 of 1: FAD synthase (EC 2.7.7.2); riboflavin kinase (EC 2.7.1.26). Genes: SANT12839_067800 (A0A4D4KH64)
  FMN + ATP + H(+) = FAD + diphosphate [RHEA:17237]
  riboflavin + ATP = FMN + ADP + H(+) [RHEA:14357]

Pathway: FAD biosynthesis (cofactor biosynthesis) in Streptomyces antimycoticus.
